MapMan bin: Photosynthesis > photophosphorylation > photosystem I > assembly and maintenance > assembly factor (PYG7)
Species: Capsicum annuum
Database: MapMan bin assignment (PLAZA 5.0)
Identifier: 1.1.4.3.5
Parent bin: Photosynthesis > photophosphorylation > photosystem I > assembly and maintenance

Genes assigned to this bin (1):
- CAN.G61.29
